Pathway: G1/S transition pathway
Species: Mus musculus
Database: Rat Genome Database Pathway Ontology annotations
Description: The series of events underlying the transition from G1 into S phase and under the control of Cyclin E/A - Cdk2 and cyclin D-Cdk4/Cdk6 complexes and their regulators. Genetic alterations of this important transition point are frequent in human cancers.
Identifier: PW:0000088
Parent terms: part of cell cycle pathway, mitotic
Child terms with annotated genes: altered G1/S transition pathway (1)
Evidence codes: ISO sequence orthology

Genes annotated directly (20):
- Ccna1 (cyclin A1): ISO PMID:10919634; ISO PMID:16236519
- Ccna2 (cyclin A2): ISO PMID:10919634; ISO PMID:16236519
- Ccnd1 (cyclin D1): ISO PMID:10919634
- Ccnd2 (cyclin D2): ISO PMID:10919634
- Ccnd3 (cyclin D3): ISO PMID:10919634
- Ccne1 (cyclin E1): ISO PMID:10919634; ISO PMID:16236519
- Ccne2 (cyclin E2): ISO PMID:10919634; ISO PMID:16236519
- Cdk2 (cyclin dependent kinase 2): ISO PMID:10919634; ISO PMID:16236519
- Cdk4 (cyclin dependent kinase 4): ISO PMID:10919634; ISO PMID:16236519
- Cdk6 (cyclin dependent kinase 6): ISO PMID:10919634; ISO PMID:16236519
- Cdkn1a (cyclin dependent kinase inhibitor 1A): ISO PMID:10919634
- Cdkn1b (cyclin dependent kinase inhibitor 1B): ISO PMID:10919634
- Cdkn1c (cyclin dependent kinase inhibitor 1C): ISO PMID:10919634
- Cdkn2a (cyclin dependent kinase inhibitor 2A): ISO PMID:10919634
- Cdkn2b (cyclin dependent kinase inhibitor 2B): ISO PMID:10919634
- Cdkn2c (cyclin dependent kinase inhibitor 2C): ISO PMID:10919634
- Cdkn2d (cyclin dependent kinase inhibitor 2D): ISO PMID:10919634
- Rb1 (RB transcriptional corepressor 1): ISO PMID:16236519
- Rbl1 (RB transcriptional corepressor like 1): ISO PMID:16236519
- Rbl2 (RB transcriptional corepressor like 2): ISO PMID:16236519
